L-arginine biosynthesis in Polaribacter vadi

Class: Amino-acid biosynthesis. Proteins placed by automatic annotation (unreviewed entries).

Sub-pathway: N(2)-acetyl-L-ornithine from L-glutamate
Step 2 of 4: acetylglutamate kinase (EC 2.7.2.8). Genes: argB (LPB3_03235, A0A1B8U0V3)
  N-acetyl-L-glutamate + ATP = N-acetyl-L-glutamyl 5-phosphate + ADP [RHEA:14629]
Step 3 of 4: N-acetyl-gamma-glutamyl-phosphate reductase (EC 1.2.1.38). Genes: argC (LPB3_03205, A0A1B8U0G7)
  N-acetyl-L-glutamate 5-semialdehyde + phosphate + NADP(+) = N-acetyl-L-glutamyl 5-phosphate + NADPH + H(+) [RHEA:21588]

Sub-pathway: carbamoyl phosphate from bicarbonate
Step 1 of 1: carbamoyl-phosphate synthase (glutamine-hydrolyzing) (EC 6.3.5.5). Genes: carA (LPB3_13750, A0A1B8TQL8)
  hydrogencarbonate + L-glutamine + 2 ATP + H2O = carbamoyl phosphate + L-glutamate + 2 ADP + phosphate + 2 H(+) [RHEA:18633]
  L-glutamine + H2O = L-glutamate + NH4(+) [RHEA:15889]

Sub-pathway: L-arginine from L-ornithine and carbamoyl phosphate
Step 3 of 3: argininosuccinate lyase (EC 4.3.2.1). Genes: argH (LPB3_03250, A0A1B8U0P5)
  2-(N(omega)-L-arginino)succinate = fumarate + L-arginine [RHEA:24020]

Not placed at a step:
Member: N-succinylornithine carbamoyltransferase (EC 2.1.3.11). Genes: argF' (LPB3_03230, A0A1B8U0G1)
  N(2)-succinyl-L-ornithine + carbamoyl phosphate = N(2)-succinyl-L-citrulline + phosphate + H(+) [RHEA:25884]
Other members. Genes: LPB3_03200 (A0A1B8U0N5)
